DTTP biosynthesis in Altererythrobacter ishigakiensis

Class: Pyrimidine metabolism. Proteins placed by automatic annotation (unreviewed entries).

Member: thymidylate synthase (EC 2.1.1.45). Genes: thyA (JN10_1539, A0A562UWF0)
  dUMP + (6R)-5,10-methylene-5,6,7,8-tetrahydrofolate = 7,8-dihydrofolate + dTMP [RHEA:12104]
